Organism: Aaosphaeria arxii CBS 175.79. Proteins placed by automatic annotation (unreviewed entries).

Sub-pathway: lanosterol from farnesyl diphosphate
Step 1 of 3: squalene synthase (EC 2.5.1.21). Genes: BU24DRAFT_417875 (A0A6A5YCD3)
  2 (2E,6E)-farnesyl diphosphate + NADH + H(+) = squalene + 2 diphosphate + NAD(+) [RHEA:32299]
  2 (2E,6E)-farnesyl diphosphate + NADPH + H(+) = squalene + 2 diphosphate + NADP(+) [RHEA:32295]
Step 2 of 3: squalene monooxygenase (EC 1.14.14.17). Genes: BU24DRAFT_429200 (A0A6A5X6I1)
  squalene + reduced [NADPH--hemoprotein reductase] + O2 = (S)-2,3-epoxysqualene + oxidized [NADPH--hemoprotein reductase] + H2O + H(+) [RHEA:25282]

Pathway: lanosterol biosynthesis (terpene metabolism) in Aaosphaeria arxii CBS 175.79.
